L-cysteine biosynthesis I

Organism: Prunus persica
Source: PpersicaCyc enzyme list, placed on PMN pathways by enzyme name (computationally predicted pathway/genome database)

Identifier: CYSTSYN-PWY
Pathway class: L-cysteine Biosynthesis
Linked pathways: L-cysteine -> L-methionine biosynthesis I; L-serine -> L-serine biosynthesis I
Evidence in the reference record: experimental

Summary (from the reference record of this pathway):
Cysteine biosynthesis represents the final step of sulfate assimilatory reduction and the sole entry point of reduced sulfur into an organic form in plants. Serine provides the amino acid backbone for cysteine synthesis which proceeds via the acetyl-activated intermediate O-acetylserine. Cysteine is not only a protein constituent, but a substrate for methionine biosynthesis, and a precursor for the synthesis of essential molecules such as glutathione, thiamine, biotin and coenzyme A. Both enzymes and the whole pathway occur in plastids, cytosol, and mitochondria. There are possible cross-talk and compensation of cysteine biosynthesis among the three subcellular locations[PMID 17293560]. Regulation mechanisms (reviewed in[PMID 16386330]): SAT activity limits the rate of cysteine formation. The cytosolic SAT isoforms are feedback inhibited by cysteine. In addition, SAT activity is regulated via the cysteine synthase complex (CSC) which consists of a dimmer of homotrimer SAT and a homodimer OAS-TL. By forming the complex, SAT becomes active whereas OAS-TL becomes inactive. When sulfide is in limited supply and OAS accumulates, it triggers the dissociation of the CSC complex. Thus SAT becomes inactive and consequently the consumption of serine and acetyl-CoA stops. The Arabidopsis genome contains five SAT genes and nine OAS-TL genes. SAT1, 3 and 5 are the predominantly expressed isoforms. The high Km of SAT2 and 4 suggests these two isoforms not likely important for cysteine biosynthesis in vivo[PMID 15579666]. OAS-TL A1, B and C are the three most expressed OAS-TL genes and the activities of the three isoforms have been characterized[PMID 10940562].

Reactions in order:
1. L-serine + acetyl-CoA => O-acetyl-L-serine + coenzyme A (EC 2.3.1.30; SERINE-O-ACETTRAN-RXN)
   enzyme: serine acetyltransferase, encoded by Prupe.7G179500, Prupe.4G239400, Prupe.7G212700, Prupe.4G239500
2. O-acetyl-L-serine + hydrogen sulfide => L-cysteine + acetate + H+ (EC 2.5.1.47; ACSERLY-RXN)
   enzyme: O-acetylserine sulfhydrylase, encoded by Prupe.1G102600, Prupe.6G338400, Prupe.7G018300, Prupe.1G014000, Prupe.4G242200, Prupe.6G338100

Genes (10): Prupe.7G179500, Prupe.4G239400, Prupe.7G212700, Prupe.4G239500, Prupe.1G102600, Prupe.6G338400, Prupe.7G018300, Prupe.1G014000, Prupe.4G242200, Prupe.6G338100
